Glutamate metabolism in Sunxiuqinia elliptica CGMCC 1 9156
Subsystem of EMBL GEMs Sunxiuqinia elliptica CGMCC 1 9156, a genome-scale metabolic model of Sunxiuqinia elliptica CGMCC 1 9156. It holds 7 reactions and 11 genes.
The model file names no subsystems; reactions are grouped by the subsystem or pathway that their identifiers have in BiGG, VMH, KEGG or MetaCyc, so a group may be only a fragment of its pathway.

- L-Glutamine + H2O => L-Glutamate + Ammonium in the periplasm. Glutaminase (EC 6.3.5.5), encoded by WP_093920874.1.
- ATP + L-Glutamate + Ammonium => ADP + L-Glutamine + H+ + Phosphate in the cytosol. Glutamine synthetase (EC 6.3.1.2), encoded by WP_093918350.1 or WP_093918355.1 or WP_093918935.1.
- L-Glutamine + H2O => L-Glutamate + Ammonium in the cytosol. Glutaminase (EC 6.3.5.5), encoded by WP_093920561.1.
- L-Glutamate + H+ => 4-Aminobutanoate + CO2 in the cytosol. Glutamate Decarboxylase (EC 4.1.1.15), encoded by WP_093919407.1.
- L-Glutamate + H2O + NAD+ => 2-Oxoglutarate + H+ + NADH + Ammonium in the cytosol. Glutamate dehydrogenase  NAD (EC 1.4.1.4), encoded by WP_093920843.1.
- L-Glutamate + H2O + NADP+ <=> 2-Oxoglutarate + H+ + NADPH + Ammonium in the cytosol. Glutamate dehydrogenase (NADP) (EC 1.4.1.4), encoded by WP_093919800.1 or WP_093920842.1 or WP_093920843.1.
- 2-Oxoglutarate + L-Glutamine + H+ + NADPH => 2 L-Glutamate + NADP+ in the cytosol. Glutamate synthase (NADPH) (EC 1.4.1.13), encoded by WP_093919242.1 and WP_093919243.1.